Guanine degradation in Ruegeria marisrubri

Class: Purine metabolism. Proteins placed by automatic annotation (unreviewed entries).

Sub-pathway: xanthine from guanine
Step 1 of 1: guanine deaminase (EC 3.5.4.3). Genes: AVO45_14345 (A0A0X3TDA9), AVO45_10805 (A0A0X3TMJ9)
  guanine + H2O + H(+) = xanthine + NH4(+) [RHEA:14665]
